N(7)-methylguanine-tRNA biosynthesis in Flavobacterium dankookense

Class: tRNA modification. Proteins placed by automatic annotation (unreviewed entries).

Member: tRNA (guanine(46)-N(7))-methyltransferase (EC 2.1.1.33). Genes: trmB (BC748_1986, A0A4V3CS00)
  guanosine(46) in tRNA + S-adenosyl-L-methionine = N(7)-methylguanosine(46) in tRNA + S-adenosyl-L-homocysteine [RHEA:42708]
